Acetyl-CoA biosynthesis in Suttonella indologenes

Class: Metabolic intermediate biosynthesis. Proteins placed by automatic annotation (unreviewed entries).

Sub-pathway: acetyl-CoA from acetate
Step 1 of 2: acetate kinase (EC 2.7.2.1). Genes: ackA (NCTC10717_01761, A0A380N0C2)
  acetate + ATP = acetyl phosphate + ADP [RHEA:11352]
Step 2 of 2: phosphate acetyltransferase (EC 2.3.1.8). Genes: pta (NCTC10717_01762, A0A380N1K9)
  acetyl-CoA + phosphate = acetyl phosphate + CoA [RHEA:19521]
